Homocysteine biosynthesis

Organism: Olea europaea var. sylvestris
Source: Plant Reactome R-OES-1119450; GO: obsolete homocysteine biosynthetic process (GO:0071268)

Inferred computationally, by protein orthology, from the curated rice pathway; names of forms and residue numbers follow that pathway's proteins.

Parent pathway: Amino acid biosynthesis

Steps:

Step 1. Homoserine O-acetyltransferase
homoserine + Ac-CoA => O-acetyl-L-homoserine + CoA-SH
Location: cytosol
Enzyme or catalyst: Homologues of hydrolase (LOC_OS02G47780.1), homoserine O-acetyltransferase activity (EC 2.3.1.31)
Where:
  homoserine = L-homoserine
  Ac-CoA = acetyl-CoA(4-)
  CoA-SH = coenzyme A(4-)
  Homologues of hydrolase (LOC_OS02G47780.1) = any of OE9A082178, OE9A018920, OE9A106256

Genes (3): OE9A018920, OE9A082178, OE9A106256